Organism: Brachypodium stacei
Source: PlantRegMap
Method: promoter scan with the factor's binding motif, no further support

Genes with the motif in their promoter (199):
Brast06G025400, Brast03G298300, Brast08G188200, Brast05G180600, Brast03G285100, Brast03G224300, Brast07G241100, Brast02G332900, Brast04G315500, Brast07G088600, Brast08G125900, Brast01G164600, Brast04G285900, Brast04G302000, Brast04G307200, Brast03G024800, Brast07G181400, Brast02G148300, Brast02G070200, Brast09G022200, Brast04G077100, Brast09G024400, Brast08G125800, Brast05G194500, Brast01G128900,
Brast02G372800, Brast02G042100, Brast07G228000, Brast01G389600, Brast01G117400, Brast05G075600, Brast04G260700, Brast05G160700, Brast02G231000, Brast05G271800, Brast06G145400, Brast04G197100, Brast07G039900, Brast02G214000, Brast07G034800, Brast09G268000, Brast07G158900, Brast06G078000, Brast10G171900, Brast09G211200, Brast02G123500, Brast05G195000, Brast02G029500, Brast06G069300, Brast09G149600,
Brast10G073900, Brast06G002600, Brast10G071000, Brast03G092000, Brast05G218900, Brast03G275700, Brast06G204900, Brast02G168200, Brast01G003000, Brast10G127100, Brast08G178000, Brast02G273800, Brast02G244600, Brast07G177800, Brast02G284800, Brast01G270900, Brast07G133800, Brast09G105700, Brast03G172500, Brast02G250300, Brast02G008200, Brast08G119500, Brast07G041900, Brast07G198100, Brast05G015600,
Brast02G190400, Brast01G192400, Brast09G037000, Brast08G186800, Brast01G091000, Brast03G298000, Brast07G042900, Brast02G037100, Brast08G002600, Brast09G237000, Brast05G137000, Brast01G130000, Brast03G141900, Brast03G199900, Brast09G187000, Brast07G170100, Brast08G052400, Brast07G217700, Brast06G196000, Brast07G008700, Brast08G065300, Brast10G046900, Brast08G163600, Brast01G131700, Brast02G310400,
Brast03G139400, Brast02G060300, Brast04G144400, Brast01G389800, Brast03G274400, Brast05G271900, Brast05G237900, Brast01G250300, Brast03G110300, Brast06G085900, Brast06G073700, Brast10G197700, Brast07G220100, Brast03G005400, Brast06G237800, Brast01G361100, Brast02G225400, Brast06G216900, Brast10G088400, Brast02G316100, Brast03G261900, Brast06G073800, Brast03G167200, Brast03G104500, Brast09G021700,
Brast05G251800, Brast07G185000, Brast10G092300, Brast03G279300, Brast09G161700, Brast06G211100, Brast06G044500, Brast10G139100, Brast05G101000, Brast04G334000, Brast07G043000, Brast03G064800, Brast03G260000, Brast03G052500, Brast02G075900, Brast01G380200, Brast09G024600, Brast08G053000, Brast08G031800, Brast08G064100, Brast06G171500, Brast08G163500, Brast05G230800, Brast06G116700, Brast05G243700,
Brast06G044600, Brast04G117400, Brast09G240600, Brast02G041500, Brast08G144000, Brast09G199800, Brast01G245200, Brast08G035200, Brast10G190800, Brast08G020500, Brast05G030300, Brast07G049100, Brast03G298100, Brast09G158200, Brast03G091400, Brast06G141400, Brast02G243400, Brast04G082900, Brast08G232500, Brast07G062100, Brast07G181500, Brast02G364600, Brast03G199000, Brast03G103700, Brast04G330100,
Brast05G180700, Brast09G229300, Brast03G207100, Brast10G151300, Brast03G131900, Brast06G185500, Brast04G334100, Brast02G155700, Brast05G095000, Brast02G126000, Brast03G242500, Brast03G258700, Brast03G141800, Brast05G138400, Brast03G191500, Brast07G008600, Brast05G141300, Brast07G224700, Brast07G199400, Brast09G088000, Brast05G065700, Brast04G318100, Brast05G258000, Brast05G239100

Regulon: Brast02G359400 targets
